Glyoxylate and dicarboxylate metabolism in Thauera terpenica 58Eu
Subsystem of EMBL GEMs Thauera terpenica 58Eu, a genome-scale metabolic model of Thauera terpenica 58Eu. It holds 3 reactions and 6 genes.
The model file names no subsystems; reactions are grouped by the subsystem or pathway that their identifiers have in BiGG, VMH, KEGG or MetaCyc, so a group may be only a fragment of its pathway.

- Glycolate + O2 -> Glyoxylate + Hydrogen peroxide in the cytosol. Glycolate oxidase (EC 1.1.3.15), encoded by WP_021247859.1 and WP_021247860.1 and WP_021247861.1.
- Glyoxylate + H2O + NAD+ -> 2 H+ + NADH + Oxalate in the cytosol. Glyoxylate oxidase, encoded by WP_021248068.1 or WP_021248722.1.
- Glyoxylate + L-Serine <-> Glycine + Hydroxypyruvate in the cytosol. Serine-glyoxilate aminotransferase (EC 2.6.1.45), encoded by WP_031346800.1.